PI3K-Akt signaling pathway - Gracilinanus agilis (agile gracile opossum)
KEGG pathway gas04151
Organism: Gracilinanus agilis (agile gracile opossum) (Eukaryotes > Animals > Mammals > Didelphimorphia)
Genes are placed on KEGG's reference pathway by orthology. The organism may not use every step.
Class: Environmental Information Processing > Signal transduction

The phosphatidylinositol 3' -kinase(PI3K)-Akt signaling pathway is activated by many types of cellular stimuli or toxic insults and regulates fundamental cellular functions such as transcription, translation, proliferation, growth, and survival. The binding of growth factors to their receptor tyrosine kinase (RTK) or G protein-coupled receptors (GPCR) stimulates class Ia and Ib PI3K isoforms, respectively. PI3K catalyzes the production of phosphatidylinositol-3,4,5-triphosphate (PIP3) at the cell membrane. PIP3 in turn serves as a second messenger that helps to activate Akt. Once active, Akt can control key cellular processes by phosphorylating substrates involved in apoptosis, protein synthesis, metabolism, and cell cycle.

Interactions and regulation (reference wiring, genes placed by orthology):
STK11 activates PRKAA1/PRKAA2.
PRKAA1/PRKAA2 activates the complex of TSC2 + TSC1.
The complex of TSC2 + TSC1 inhibits RHEB.
RHEB activates the complex of RPTOR + MTOR + MLST8.
The complex of RPTOR + MTOR + MLST8 inhibits EIF4EBP1 by phosphorylation.
EIF4EBP1 inhibits EIF4E1B/EIF4E2/EIF4E.
AMP activates PRKAA1/PRKAA2.
DDIT4 indirectly activates the complex of TSC2 + TSC1.
MTOR activates RPS6KB1/RPS6KB2 by phosphorylation.
RPS6KB1/RPS6KB2 activates EIF4B and RPS6/123251511 [RP-S6e] by phosphorylation.
EGF group (EGF, EREG, AREG, FGF1, FGF2, FGF10, FGF22, FGF18, FGF17, FGF8, FGF7, FGF9, FGF6, FGF3, FGF5, FGF20, FGF16, FGF19, FGF21, FGF23, NGF, BDNF, NTF3, NTF4, INS, IGF1, PDGFA, PDGFB, PDGFD, PDGFC, CSF1, KITLG, FLT3LG, VEGFA, VEGFB, PGF, VEGFD, VEGFC, HGF, ANGPT1, ANGPT2, ANGPT4, EFNA5, EFNA1, GDNF, NRTN, ARTN, PSPN, 123255090 [FGF], 123245170 [EFNA], 123247783 [EFNA], 123254950 [EFNA]) activates EGFR group (EGFR, ERBB2, ERBB4, FGFR1, FGFR2, FGFR3, FGFR4, NGFR, NTRK1, NTRK2, INSR, IGF1R, PDGFRA, PDGFRB, CSF1R, KIT, FLT3, FLT1, FLT4, KDR, MET, TEK, EPHA2, RET, 123250360 [ERBB3], 123255401 [ERBB3], 123230817 [NGFR], 123253770 [FLT1]).
EGFR group activates GRB2 and IRS1.
GRB2 activates SOS2/SOS1.
SOS2/SOS1 activates KRAS group (KRAS, NRAS, 123251828 [KRAS], 123232515 [NRAS]).
KRAS group activates RAF1 and PIK3CD group (PIK3CD, PIK3CB, PIK3CA, PIK3R1, 123256513 [PIK3R1_2_3], 123256515 [PIK3R1_2_3]).
RAF1 activates MAP2K1/MAP2K2 by phosphorylation.
MAP2K1/MAP2K2 activates MAPK3/MAPK1 by phosphorylation.
PIK3CD group activates Phosphatidylinositol-3,4,5-trisphosphate.
Phosphatidylinositol-3,4,5-trisphosphate activates PDPK1/123244679 [PDPK1] and AKT1/AKT2/AKT3.
PDPK1/123244679 [PDPK1] activates RPS6KB1/RPS6KB2, PRKCA, PKN1/PKN2/PKN3, SGK1/SGK2/123238765 [SGK3] and AKT1/AKT2/AKT3 by phosphorylation.
AKT1/AKT2/AKT3 activates NOS3, CREB1 group (CREB1, ATF2, ATF4, CREB3, CREB3L3, CREB3L4, CREB3L2, CREB3L1, ATF6B), IKBKG/CHUK/IKBKB and MDM2/123251829 [MDM2] by phosphorylation.
AKT1/AKT2/AKT3 inhibits RAF1, GSK3B, CDKN1A, CDKN1B, FOXO3, BAD, CASP9, the complex of TSC2 + TSC1 and NR4A1 by phosphorylation.
AKT1/AKT2/AKT3 is linked to BRCA1 (relation type not given).
GSK3B inhibits GYS1/GYS2 and MYC by phosphorylation.
CDKN1B inhibits the complex of CDK2/CDK4/CDK6 + CCND2 group (CCND2, CCND3, CCNE1, CCNE2, 123246605 [CCNE], 123251985 [CCNE]).
CDKN1A inhibits the complex of CDK2/CDK4/CDK6 + CCND2 group.
BAD inhibits BCL2L1 and BCL2.
FOXO3 induces expression of CDKN1B, RBL2, PCK1/PCK2, G6PC2/G6PC1/G6PC3, FASLG and BCL2L11.
NR4A1 inhibits RXRA and BCL2.
IKBKG/CHUK/IKBKB indirectly activates NFKB1/RELA.
NFKB1/RELA induces expression of BCL2L1 and MYB/123239663 [MYB].
CREB1 group induces expression of BCL2 and MCL1.
MDM2/123251829 [MDM2] inhibits TP53.
IRS1 activates PIK3CD group.
TLR2/TLR4 activates RAC1.
RAC1 activates PIK3CD group.
PPP2CA group (PPP2CA, PPP2CB, PPP2R1A, PPP2R1B, PPP2R2D, PPP2R2B, PPP2R2A, PPP2R2C, PPP2R3C, PPP2R3A, PPP2R3B, PPP2R5C, PPP2R5E, PPP2R5A, PPP2R5D, 123252361 [PPP2C], 123232498 [PPP2R5]) inhibits AKT1/AKT2/AKT3 by dephosphorylation.
OSM group (OSM, IL2, IL6, IL4, IL7, EPO, CSF3, 123246198 [GH], 123231251 [IFNA], 123231252 [IFNA], 123231254 [IFNA], 123250404 [IFNA], 123250411 [IFNA], 123250422 [IFNA], 123250431 [IFNB]) activates the complex of GHR group (GHR, PRLR, OSMR, IL2RA, IL2RB, IL2RG, IL3RA, IL6R, IL4R, IL7R, IFNAR1, IFNAR2, EPOR, CSF3R) + JAK1/JAK2.
The complex of CD19 + PIK3AP1 activates PIK3CD group.
SYK activates CD19 by phosphorylation.
JAK1/JAK2 activates PIK3CD group.
VWF group (VWF, THBS1, THBS2, THBS3, THBS4, COMP, LAMC1, LAMB1, LAMA1, LAMA2, FN1, COL1A1, COL2A1, COL4A4, COL4A1, COL4A2, COL4A3, COL6A1, COL6A3, COL6A2, COL6A5, COL6A6, COL9A3, COL9A2, COL9A1, LAMA5, LAMA3, LAMA4, LAMB3, LAMB4, LAMC2, LAMC3, CHAD, RELN, SPP1, VTN, TNC, TNR, TNN, TNXB, IBSP, 123256075 [COL1A], 123250353 [COL6A], 123247806 [LAMB2], 123249807 [LAMB2]) activates the complex of ITGA2B group (ITGA2B, ITGA1, ITGA2, ITGA3, ITGA4, ITGA5, ITGA6, ITGAV, ITGA7, ITGA8, ITGA9, ITGA10, ITGA11) + ITGB1 group (ITGB1, ITGB3, ITGB4, ITGB5, ITGB6, ITGB7, ITGB8) + PTK2.
PTK2 activates PIK3CD group.
MAGI1/MAGI2 activates PTEN.
PTEN inhibits Phosphatidylinositol-3,4,5-trisphosphate by dephosphorylation.
The complex of HSP90AB1/HSP90B1/123249349 [HSP90A] + CDC37 activates AKT1/AKT2/AKT3.
CRTC2 activates AKT1/AKT2/AKT3 by phosphorylation.
PHLPP2/PHLPP1 inhibits AKT1/AKT2/AKT3 by dephosphorylation.
MTCP1 activates AKT1/AKT2/AKT3.
YWHAB group (YWHAB, YWHAQ, YWHAZ, YWHAE, YWHAH, YWHAG, 123234719 [YWHAB_Q_Z], 123237744 [YWHAB_Q_Z], 123245069 [YWHAB_Q_Z], 123236441 [YWHAE], 123253939 [YWHAE]) inhibits FOXO3 and BAD.
The complex of GNB1 group (GNB1, GNB2, GNB4, GNB5, GNG3, GNG4, GNG5, GNG7, GNG8, GNG10, GNG11, GNG14, GNG12, GNG13, GNGT1, GNGT2, 123254622 [GNB3]) + F2R group (F2R, CHRM1, CHRM2, LPAR1, LPAR2, LPAR3, LPAR4, LPAR5, LPAR6, 123246116 [LPAR1], 123240922 [LPAR6]) activates PIK3CG/PIK3R5.
PIK3CG/PIK3R5 activates Phosphatidylinositol-3,4,5-trisphosphate.

Genes:
YWHAH (123230419): 14-3-3 protein eta [K16198]
JAK2 (123230523): tyrosine-protein kinase JAK2 [K04447; EC 2.7.10.2]
GNG11 (123230621): guanine nucleotide-binding protein G(I)/G(S)/G(O) subunit gamma-11 [K04546]
GNGT1 (123230622): guanine nucleotide-binding protein G(T) subunit gamma-T1 isoform X1 [K04548]
123230817: tumor necrosis factor receptor superfamily member 16-like [K02583]
MAPK3 (123230857): mitogen-activated protein kinase 3 [K04371; EC 2.7.11.24]
IL4R (123230876): interleukin-4 receptor subunit alpha [K05071]
CD19 (123230880): B-lymphocyte antigen CD19 [K06465]
GNG13 (123230928): guanine nucleotide-binding protein G(I)/G(S)/G(O) subunit gamma-13 [K04547]
MLST8 (123230988): target of rapamycin complex subunit LST8 isoform X1 [K08266]
TSC2 (123231037): tuberin [K07207]
GNG10 (123231222): guanine nucleotide-binding protein G(I)/G(S)/G(O) subunit gamma-10 [K04545]
123231251: interferon alpha-16-like [K05414]
123231252: interferon alpha-16-like [K05414]
123231254: interferon alpha-16-like [K05414]
RPS6 (123231307): 40S ribosomal protein S6 [K02991]
ITGA2 (123231482): integrin alpha-2 [K06481]
FGF10 (123231489): fibroblast growth factor 10 [K04358]
PDPK1 (123231496): 3-phosphoinositide-dependent protein kinase 1 [K06276; EC 2.7.11.1]
GDNF (123231509): glial cell line-derived neurotrophic factor isoform X1 [K05452]
IL7R (123231515): interleukin-7 receptor subunit alpha [K05072]
IL7 (123231657): interleukin-7 isoform X1 [K05431]
LAMA1 (123231762): laminin subunit alpha-1 [K05637]
LPAR2 (123232032): lysophosphatidic acid receptor 2 [K04291]
EPOR (123232066): erythropoietin receptor [K05079]
GNG14 (123232075): putative guanine nucleotide-binding protein G(I)/G(S)/G(O) subunit gamma-14 [K04347]
NTRK2 (123232189): BDNF/NT-3 growth factors receptor isoform X1 [K04360; EC 2.7.10.1]
FGF22 (123232273): fibroblast growth factor 22 [K04358]
CREB3 (123232395): cyclic AMP-responsive element-binding protein 3 [K09048]
123232498: serine/threonine-protein phosphatase 2A regulatory subunit B' [K11584]
123232515: GTPase NRas-like [K07828]
PPP2R2D (123233025): serine/threonine-protein phosphatase 2A 55 kDa regulatory subunit B delta isoform isoform X1 [K04354]
PTEN (123233053): phosphatidylinositol 3,4,5-trisphosphate 3-phosphatase and dual-specificity protein phosphatase PTEN [K01110; EC 3.1.3.16, 3.1.3.48, 3.1.3.67]
LPAR1 (123233099): lysophosphatidic acid receptor 1 isoform X1 [K04289]
IKBKB (123233417): inhibitor of nuclear factor kappa-B kinase subunit beta [K07209; EC 2.7.11.10]
LAMA5 (123233580): laminin subunit alpha-5 [K06240]
COL9A3 (123233581): collagen alpha-3(IX) chain [K08131]
RXRA (123233618): retinoic acid receptor RXR-alpha [K08524]
LAMC3 (123233624): laminin subunit gamma-3 [K06247]
FLT4 (123233760): vascular endothelial growth factor receptor 3 [K05097; EC 2.7.10.1]
FGF18 (123233788): fibroblast growth factor 18 [K04358]
PDGFRB (123233823): platelet-derived growth factor receptor beta [K05089; EC 2.7.10.1]
CSF1R (123233824): macrophage colony-stimulating factor 1 receptor [K05090; EC 2.7.10.1]
IL4 (123233889): interleukin-4 [K05430]
SOS2 (123233974): son of sevenless homolog 2 [K03099]
PDGFA (123234190): platelet-derived growth factor subunit A isoform X1 [K04359]
FGFR2 (123234272): fibroblast growth factor receptor 2 [K05093; EC 2.7.10.1]
RAC1 (123234292): ras-related C3 botulinum toxin substrate 1 isoform X1 [K04392]
PIK3AP1 (123234294): phosphoinositide 3-kinase adapter protein 1 [K12230]
RET (123234327): LOW QUALITY PROTEIN: proto-oncogene tyrosine-protein kinase receptor Ret [K05126; EC 2.7.10.1]
TEK (123234658): angiopoietin-1 receptor [K05121; EC 2.7.10.1]
123234719: 14-3-3 protein zeta/delta-like [K16197]
FGF17 (123234833): fibroblast growth factor 17 isoform X1 [K04358]
YWHAB (123235041): 14-3-3 protein beta/alpha [K16197]
TSC1 (123235210): hamartin isoform X1 [K07206]
CCNE1 (123235321): G1/S-specific cyclin-E1 [K06626]
TLR4 (123235393): toll-like receptor 4 [K10160]
TNC (123235395): tenascin [K06252]
FGFR4 (123235492): fibroblast growth factor receptor 4 [K05095; EC 2.7.10.1]
EIF4E1B (123235497): eukaryotic translation initiation factor 4E type 1B [K03259]
PPP2R2B (123235614): serine/threonine-protein phosphatase 2A 55 kDa regulatory subunit B beta isoform isoform X1 [K04354]
FGF1 (123235626): fibroblast growth factor 1 isoform X1 [K18496]
YWHAQ (123235790): 14-3-3 protein theta [K16197]
PGF (123235857): placenta growth factor [K16859]
ITGA11 (123236127): integrin alpha-11 [K06587]
EFNA5 (123236227): ephrin-A5 [K05462]
FGF8 (123236241): fibroblast growth factor 8 isoform X1 [K04358]
DDIT4 (123236427): DNA damage-inducible transcript 4 protein [K08270]
123236441: 14-3-3 protein epsilon [K06630]
CHUK (123236476): inhibitor of nuclear factor kappa-B kinase subunit alpha [K04467; EC 2.7.11.10]
PPP2R2A (123236652): serine/threonine-protein phosphatase 2A 55 kDa regulatory subunit B alpha isoform [K04354]
PHLPP2 (123236735): PH domain leucine-rich repeat-containing protein phosphatase 2 isoform X1 [K16340; EC 3.1.3.16]
SOS1 (123236829): son of sevenless homolog 1 isoform X1 [K03099]
PIK3R1 (123236876): phosphatidylinositol 3-kinase regulatory subunit alpha isoform X1 [K02649]
BCL2L11 (123236931): bcl-2-like protein 11 [K16341]
FGFR1 (123236988): fibroblast growth factor receptor 1 isoform X1 [K04362; EC 2.7.10.1]
EIF4EBP1 (123236992): eukaryotic translation initiation factor 4E-binding protein 1 [K07205]
ANGPT2 (123237008): angiopoietin-2 isoform X1 [K05466]
PCK1 (123237147): phosphoenolpyruvate carboxykinase, cytosolic [GTP] [K01596; EC 4.1.1.32]
PKN3 (123237246): serine/threonine-protein kinase N3 [K23692; EC 2.7.11.13]
RBL2 (123237309): retinoblastoma-like protein 2 isoform X1 [K16332]
PRKAA1 (123237312): 5'-AMP-activated protein kinase catalytic subunit alpha-1 isoform X1 [K07198; EC 2.7.11.31]
ANGPT4 (123237389): angiopoietin-4 [K05467]
BCL2L1 (123237395): bcl-2-like protein 1 isoform X1 [K04570]
SGK2 (123237421): serine/threonine-protein kinase Sgk2 [K13303; EC 2.7.11.1]
PRLR (123237438): prolactin receptor [K05081]
PPP2R5C (123237600): serine/threonine-protein phosphatase 2A 56 kDa regulatory subunit gamma isoform isoform X1 [K11584]
AKT1 (123237620): RAC-alpha serine/threonine-protein kinase [K04456; EC 2.7.11.1]
PPP2CA (123237637): serine/threonine-protein phosphatase 2A catalytic subunit alpha isoform [K04382; EC 3.1.3.16]
PPP2R3C (123237685): serine/threonine-protein phosphatase 2A regulatory subunit B'' subunit gamma [K11583]
123237744: 14-3-3 protein zeta/delta-like [K16197]
PPP2R5E (123237748): serine/threonine-protein phosphatase 2A 56 kDa regulatory subunit epsilon isoform [K11584]
THBS1 (123237918): thrombospondin-1 [K16857]
GNB5 (123237937): guanine nucleotide-binding protein subunit beta-5 [K04539]
FGF7 (123237952): fibroblast growth factor 7 [K04358]
PCK2 (123237978): phosphoenolpyruvate carboxykinase [GTP], mitochondrial [K01596; EC 4.1.1.32]
MAP2K1 (123238040): dual specificity mitogen-activated protein kinase kinase 1 [K04368; EC 2.7.12.2]
IGF1R (123238083): insulin-like growth factor 1 receptor [K05087; EC 2.7.10.1]
PHLPP1 (123238248): PH domain leucine-rich repeat-containing protein phosphatase 1 [K16340; EC 3.1.3.16]
BCL2 (123238254): apoptosis regulator Bcl-2 [K02161]
123238765: serine/threonine-protein kinase Sgk3 isoform X1 [K13304; EC 2.7.11.1]
ITGA4 (123239224): integrin alpha-4 [K06483]
G6PC2 (123239267): glucose-6-phosphatase 2 [K01084; EC 3.1.3.9]
RAF1 (123239466): RAF proto-oncogene serine/threonine-protein kinase isoform X1 [K04366; EC 2.7.11.1]
123239663: transcriptional activator Myb [K09420]
GYS1 (123239826): glycogen [starch] synthase, muscle isoform X1 [K00693; EC 2.4.1.11]
GNB1 (123240150): guanine nucleotide-binding protein G(I)/G(S)/G(T) subunit beta-1 [K04536]
PIK3CD (123240288): phosphatidylinositol 4,5-bisphosphate 3-kinase catalytic subunit delta isoform [K00922; EC 2.7.1.153]
MTOR (123240305): serine/threonine-protein kinase mTOR [K07203; EC 2.7.11.1]
LPAR6 (123240553): lysophosphatidic acid receptor 6 [K04273]
FGF9 (123240604): fibroblast growth factor 9 [K04358]
CCNE2 (123240740): G1/S-specific cyclin-E2 [K06626]
PPP2R1A (123240795): serine/threonine-protein phosphatase 2A 65 kDa regulatory subunit A alpha isoform [K03456]
123240922: lysophosphatidic acid receptor 6 [K04273]
YWHAZ (123240956): 14-3-3 protein zeta/delta [K16197]
CASP9 (123240973): caspase-9 [K04399; EC 3.4.22.62]
EPHA2 (123240981): ephrin type-A receptor 2 [K05103; EC 2.7.10.1]
PDGFD (123241052): platelet-derived growth factor D isoform X1 [K05450]
COL9A2 (123241067): collagen alpha-2(IX) chain [K08131]
FLT1 (123241274): vascular endothelial growth factor receptor 1 [K05096; EC 2.7.10.1]
FLT3 (123241275): receptor-type tyrosine-protein kinase FLT3 [K05092; EC 2.7.10.1]
MYC (123241543): myc proto-oncogene protein [K04377]
PTK2 (123241697): focal adhesion kinase 1 isoform X1 [K05725; EC 2.7.10.2]
IL3RA (123241727): interleukin-3 receptor subunit alpha [K04737]
PPP2R1B (123241835): serine/threonine-protein phosphatase 2A 65 kDa regulatory subunit A beta isoform [K03456]
COL4A4 (123241949): collagen alpha-4(IV) chain [K06237]
ITGAV (123242170): integrin alpha-V isoform X1 [K06487]
ATF2 (123242200): cyclic AMP-dependent transcription factor ATF-2 [K04450]
ITGA6 (123242209): integrin alpha-6 isoform X1 [K06485]
ITGB6 (123242242): integrin beta-6 isoform X1 [K06589]
CDC37 (123242256): hsp90 co-chaperone Cdc37 [K09554]
PIK3CB (123242322): phosphatidylinositol 4,5-bisphosphate 3-kinase catalytic subunit beta isoform isoform X1 [K00922; EC 2.7.1.153]
PPP2R3A (123242326): serine/threonine-protein phosphatase 2A regulatory subunit B'' subunit alpha isoform X1 [K11583]
ITGB5 (123242350): integrin beta-5 [K06588]
GSK3B (123242376): glycogen synthase kinase-3 beta isoform X1 [K03083; EC 2.7.11.26]
IFNAR2 (123242449): interferon alpha/beta receptor 2 [K05131]
IFNAR1 (123242450): interferon alpha/beta receptor 1 [K05130]
VEGFD (123242540): vascular endothelial growth factor D [K05449]
PPP2R3B (123242569): serine/threonine-protein phosphatase 2A regulatory subunit B'' subunit beta [K11583]
PKN1 (123242587): serine/threonine-protein kinase N1 isoform X1 [K06071; EC 2.7.11.13]
COL4A1 (123242629): collagen alpha-1(IV) chain isoform X1 [K06237]
COL4A2 (123242630): collagen alpha-2(IV) chain [K06237]
CREB1 (123242713): cyclic AMP-responsive element-binding protein 1 isoform X1 [K05870]
ERBB4 (123242724): receptor tyrosine-protein kinase erbB-4 [K05085; EC 2.7.10.1]
FN1 (123242727): fibronectin [K05717]
IRS1 (123242758): insulin receptor substrate 1 [K16172]
COL4A3 (123242760): collagen alpha-3(IV) chain [K06237]
PIK3CA (123242831): phosphatidylinositol 4,5-bisphosphate 3-kinase catalytic subunit alpha isoform [K00922; EC 2.7.1.153]
GNB4 (123242834): guanine nucleotide-binding protein subunit beta-4 [K04538]
FLT3LG (123242892): fms-related tyrosine kinase 3 ligand [K05454]
GNG8 (123242968): guanine nucleotide-binding protein G(I)/G(S)/G(O) subunit gamma-8 [K04544]
CREB3L3 (123242984): cyclic AMP-responsive element-binding protein 3-like protein 3 isoform X1 [K09048]
AKT2 (123242998): RAC-beta serine/threonine-protein kinase isoform X1 [K04456; EC 2.7.11.1]
MAP2K2 (123243007): dual specificity mitogen-activated protein kinase kinase 2 [K04369; EC 2.7.12.2]
NTF4 (123243043): neurotrophin-4 [K12457]
CSF3R (123243269): granulocyte colony-stimulating factor receptor [K05061]
ITGB4 (123243649): integrin beta-4 [K06525]
STK11 (123243678): serine/threonine-protein kinase STK11 [K07298; EC 2.7.11.1]
CDKN1A (123243800): cyclin-dependent kinase inhibitor 1 [K06625]
GNG7 (123243826): guanine nucleotide-binding protein G(I)/G(S)/G(O) subunit gamma-7 [K04543]
ITGA3 (123243989): integrin alpha-3 [K06482]
ITGA2B (123244043): integrin alpha-IIb [K06476]
G6PC1 (123244164): glucose-6-phosphatase catalytic subunit 1 [K01084; EC 3.1.3.9]
LPAR3 (123244253): lysophosphatidic acid receptor 3 [K04294]
MCL1 (123244267): induced myeloid leukemia cell differentiation protein Mcl-1 isoform X1 [K02539]
PIK3R5 (123244349): phosphoinositide 3-kinase regulatory subunit 5 isoform X1 [K21290]
GNG5 (123244419): guanine nucleotide-binding protein G(I)/G(S)/G(O) subunit gamma-5 [K04542]
YWHAE (123244438): 14-3-3 protein epsilon [K06630]
TP53 (123244534): cellular tumor antigen p53 [K04451]
123244679: 3-phosphoinositide-dependent protein kinase 1-like [K06276; EC 2.7.11.1]
COL6A1 (123244798): collagen alpha-1(VI) chain [K06238]
G6PC3 (123244837): glucose-6-phosphatase 3 [K01084; EC 3.1.3.9]
GNB2 (123244840): guanine nucleotide-binding protein G(I)/G(S)/G(T) subunit beta-2 [K04537]
EFNA1 (123244853): ephrin-A1 [K05462]
COL9A1 (123245039): collagen alpha-1(IX) chain [K08131]
123245069: 14-3-3 protein zeta/delta-like [K16197]
PPP2R5A (123245114): serine/threonine-protein phosphatase 2A 56 kDa regulatory subunit alpha isoform [K11584]
ATF6B (123245162): cyclic AMP-dependent transcription factor ATF-6 beta isoform X1 [K09049]
123245170: ephrin-A1-like [K05462]
ARTN (123245203): artemin [K25415]
TNR (123245229): tenascin-R [K06252]
BRCA1 (123245322): breast cancer type 1 susceptibility protein [K10605; EC 2.3.2.27]
PRKCA (123245333): protein kinase C alpha type isoform X1 [K02677; EC 2.7.11.13]
NGFR (123245383): tumor necrosis factor receptor superfamily member 16 [K02583]
PKN2 (123245460): serine/threonine-protein kinase N2 [K23691; EC 2.7.11.13]
GRB2 (123245523): growth factor receptor-bound protein 2 [K04364]
GNG4 (123245546): guanine nucleotide-binding protein G(I)/G(S)/G(O) subunit gamma-4 [K04541]
ERBB2 (123245551): receptor tyrosine-protein kinase erbB-2 isoform X1 [K05083; EC 2.7.10.1]
CCND3 (123245608): G1/S-specific cyclin-D3 isoform X1 [K10152]
MYB (123245615): transcriptional activator Myb isoform X1 [K09420]
PPP2R5D (123245668): serine/threonine-protein phosphatase 2A 56 kDa regulatory subunit delta isoform isoform X1 [K11584]
GNGT2 (123245703): guanine nucleotide-binding protein G(I)/G(S)/G(O) subunit gamma-T2 [K04549]
MAPK1 (123245714): mitogen-activated protein kinase 1 isoform X1 [K04371; EC 2.7.11.24]
HSP90AB1 (123245724): heat shock protein HSP 90-beta [K04079]
IL6R (123245733): interleukin-6 receptor subunit alpha [K05055]
JAK1 (123245763): tyrosine-protein kinase JAK1 [K11217; EC 2.7.10.2]
FASLG (123245896): LOW QUALITY PROTEIN: tumor necrosis factor ligand superfamily member 6 [K04389]
TNN (123245903): tenascin-N [K06252]
LAMC1 (123245918): laminin subunit gamma-1 [K05635]
LAMC2 (123245920): LOW QUALITY PROTEIN: laminin subunit gamma-2 [K06246]
RPS6KB1 (123245982): ribosomal protein S6 kinase beta-1 isoform X1 [K04688; EC 2.7.11.1]
LAMB3 (123245985): laminin subunit beta-3 [K06244]
NTRK1 (123246086): high affinity nerve growth factor receptor [K03176; EC 2.7.10.1]
CRTC2 (123246108): CREB-regulated transcription coactivator 2 [K16333]
123246116: lysophosphatidic acid receptor 1 [K04289]
CSF3 (123246163): LOW QUALITY PROTEIN: granulocyte colony-stimulating factor [K05423]
COL1A1 (123246183): collagen alpha-1(I) chain [K06236]
ITGB3 (123246193): integrin beta-3 [K06493]
123246198: somatotropin [K05438]
EPO (123246323): erythropoietin [K05437]
TNXB (123246360): tenascin-X [K06252]
VEGFA (123246427): vascular endothelial growth factor A [K05448]
123246605: G1/S-specific cyclin-E1 [K06626]
CSF1 (123246710): macrophage colony-stimulating factor 1 [K05453]
ITGA9 (123246760): integrin alpha-9 [K06585]
COL6A3 (123246908): collagen alpha-3(VI) chain [K06238]
COL6A2 (123246932): collagen alpha-2(VI) chain [K06238]
MAGI1 (123246971): membrane-associated guanylate kinase, WW and PDZ domain-containing protein 1 [K05631]
THBS2 (123247019): thrombospondin-2 [K04659]
CREB3L4 (123247071): LOW QUALITY PROTEIN: cyclic AMP-responsive element-binding protein 3-like protein 4 [K09048]
PRKAA2 (123247110): 5'-AMP-activated protein kinase catalytic subunit alpha-2 [K07198; EC 2.7.11.31]
NRAS (123247194): GTPase NRas [K07828]
NGF (123247200): beta-nerve growth factor [K02582]
ITGA10 (123247251): integrin alpha-10 isoform X1 [K06586]
RPTOR (123247337): regulatory-associated protein of mTOR isoform X1 [K07204]
VTN (123247386): vitronectin isoform X1 [K06251]
CHAD (123247388): chondroadherin [K06248]
AKT3 (123247425): RAC-gamma serine/threonine-protein kinase [K04456; EC 2.7.11.1]
EGFR (123247456): epidermal growth factor receptor [K04361; EC 2.7.10.1]
YWHAG (123247526): 14-3-3 protein gamma [K16198]
EIF4E2 (123247585): eukaryotic translation initiation factor 4E type 2 isoform X1 [K03259]
THBS3 (123247690): thrombospondin-3 [K04659]
FOXO3 (123247693): forkhead box protein O3 [K09408]
LAMA4 (123247744): laminin subunit alpha-4 isoform X1 [K06241]
123247783: ephrin-A3 isoform X1 [K05462]
123247806: laminin, beta 2 [K06243]
LAMA2 (123247891): LOW QUALITY PROTEIN: laminin subunit alpha-2 [K05637]
SGK1 (123247938): serine/threonine-protein kinase Sgk1 isoform X1 [K13302; EC 2.7.11.1]
RHEB (123248452): GTP-binding protein Rheb [K07208]
CDKN1B (123248489): cyclin-dependent kinase inhibitor 1B [K06624]
ITGB1 (123248584): integrin beta-1 isoform X1 [K05719]
HSP90B1 (123248587): endoplasmin [K09487]
KRAS (123248684): GTPase KRas isoform X1 [K07827]
MDM2 (123248749): E3 ubiquitin-protein ligase Mdm2 isoform X1 [K06643; EC 2.3.2.27]
GYS2 (123248836): glycogen [starch] synthase, liver isoform X1 [K00693; EC 2.4.1.11]
VWF (123248925): von Willebrand factor [K03900]
PIK3CG (123248941): phosphatidylinositol 4,5-bisphosphate 3-kinase catalytic subunit gamma isoform [K21289; EC 2.7.1.153]
ITGA5 (123248944): integrin alpha-5 [K06484]
CDK2 (123248961): cyclin-dependent kinase 2 isoform X1 [K02206; EC 2.7.11.22]
LAMB4 (123249320): LOW QUALITY PROTEIN: laminin subunit beta-4 [K06245]
IL2RB (123249336): interleukin-2 receptor subunit beta [K05069]
123249349: heat shock protein HSP 90-alpha isoform X1 [K04079]
CREB3L2 (123249476): cyclic AMP-responsive element-binding protein 3-like protein 2 [K09048]
LAMB1 (123249486): laminin subunit beta-1 [K05636]
CHRM2 (123249515): muscarinic acetylcholine receptor M2 [K04130]
LPAR5 (123249569): lysophosphatidic acid receptor 5 [K08390]
MAGI2 (123249615): membrane-associated guanylate kinase, WW and PDZ domain-containing protein 2 isoform X1 [K05629]
CDK6 (123249650): cyclin-dependent kinase 6 [K02091; EC 2.7.11.22]
FGF6 (123249682): fibroblast growth factor 6 [K04358]
ITGB8 (123249718): integrin beta-8 [K06591]
COL6A5 (123249769): collagen alpha-5(VI) chain [K06238]
COL6A6 (123249770): collagen alpha-6(VI) chain [K06238]
ITGA8 (123249806): integrin alpha-8 [K06584]
123249807: laminin, beta 2 [K06243]
HGF (123249991): hepatocyte growth factor [K05460]
FGF23 (123250048): fibroblast growth factor 23 [K22428]
PDGFB (123250075): platelet-derived growth factor subunit B [K17386]
KITLG (123250135): kit ligand [K05461]
ITGB7 (123250225): integrin beta-7 [K06590]
COL2A1 (123250253): collagen alpha-1(II) chain [K19719]
ITGA7 (123250333): integrin alpha-7 isoform X1 [K06583]
123250353: collagen alpha-4(VI) chain-like [K06238]
MET (123250354): hepatocyte growth factor receptor [K05099; EC 2.7.10.1]
123250360: LOW QUALITY PROTEIN: receptor tyrosine-protein kinase erbB-3-like [K05084; EC 2.7.10.1]
IL2RA (123250369): LOW QUALITY PROTEIN: interleukin-2 receptor subunit alpha [K05068]
RELN (123250370): reelin isoform X1 [K06249; EC 3.4.21.-]
123250404: interferon alpha-16-like [K05414]
123250411: interferon omega-1-like [K05414]
123250422: interferon omega-1-like [K05414]
IGF1 (123250427): insulin-like growth factor I isoform X1 [K05459]
EIF4B (123250429): eukaryotic translation initiation factor 4B [K03258]
123250431: interferon beta-like [K05415]
NOS3 (123250621): nitric oxide synthase, endothelial isoform X1 [K13242; EC 1.14.13.39]
NR4A1 (123250666): nuclear receptor subfamily 4 group A member 1 [K04465]
CCND2 (123250729): G1/S-specific cyclin-D2 [K10151]
NTF3 (123250743): LOW QUALITY PROTEIN: neurotrophin-3 [K04356]
ATF4 (123250763): cyclic AMP-dependent transcription factor ATF-4 [K04374]
FGF3 (123250969): fibroblast growth factor 3 [K04358]
PPP2CB (123251011): serine/threonine-protein phosphatase 2A catalytic subunit beta isoform [K04382; EC 3.1.3.16]
SYK (123251014): tyrosine-protein kinase SYK [K05855; EC 2.7.10.2]
AREG (123251051): amphiregulin [K09782]
FGF19 (123251095): fibroblast growth factor 19 [K22603]
IL2 (123251137): interleukin-2 [K05429]
EIF4E (123251242): eukaryotic translation initiation factor 4E isoform X1 [K03259]
CDK4 (123251284): cyclin-dependent kinase 4 [K02089; EC 2.7.11.22]
RELA (123251290): transcription factor p65 isoform X1 [K04735]
BAD (123251373): bcl2-associated agonist of cell death [K02158]
FGF2 (123251436): LOW QUALITY PROTEIN: fibroblast growth factor 2 [K18497]
VEGFC (123251466): vascular endothelial growth factor C [K05449]
TLR2 (123251496): toll-like receptor 2 isoform X1 [K10159]
PPP2R2C (123251504): protein phosphatase 2, regulatory subunit B, gamma isoform X1 [K04354]
123251511: small subunit ribosomal protein S6e [K02991]
F2R (123251571): proteinase-activated receptor 1 [K03914]
SPP1 (123251614): osteopontin [K06250]
THBS4 (123251640): thrombospondin-4 [K04659]
CHRM1 (123251763): muscarinic acetylcholine receptor M1 [K04129]
123251828: GTPase KRas [K07827]
123251829: LOW QUALITY PROTEIN: E3 ubiquitin-protein ligase Mdm2-like [K06643; EC 2.3.2.27]
ITGA1 (123251872): integrin alpha-1 [K06480]
GNG3 (123251886): guanine nucleotide-binding protein G(I)/G(S)/G(O) subunit gamma-3 [K04540]
BDNF (123251915): LOW QUALITY PROTEIN: brain-derived neurotrophic factor [K04355]
FGF5 (123251933): fibroblast growth factor 5 [K04358]
GHR (123251948): growth hormone receptor [K05080]
123251985: G1/S-specific cyclin-E1 [K06626]
FGF20 (123252000): fibroblast growth factor 20 [K04358]
OSMR (123252017): oncostatin-M-specific receptor subunit beta [K05057]
IBSP (123252062): integrin binding sialoprotein [K06253]
NFKB1 (123252239): nuclear factor NF-kappa-B p105 subunit [K02580]
123252361: serine/threonine-protein phosphatase 2A catalytic subunit alpha isoform-like [K04382; EC 3.1.3.16]
KIT (123252398): mast/stem cell growth factor receptor Kit [K05091; EC 2.7.10.1]
PDGFRA (123252399): platelet-derived growth factor receptor alpha [K04363; EC 2.7.10.1]
CREB3L1 (123252575): cyclic AMP-responsive element-binding protein 3-like protein 1 [K09048]
FGFR3 (123252878): fibroblast growth factor receptor 3 [K05094; EC 2.7.10.1]
RPS6KB2 (123252917): ribosomal protein S6 kinase beta-2 [K04688; EC 2.7.11.1]
KDR (123252924): vascular endothelial growth factor receptor 2 [K05098; EC 2.7.10.1]
PDGFC (123252942): platelet-derived growth factor C [K05450]
EREG (123253043): proepiregulin [K09784]
EGF (123253141): pro-epidermal growth factor isoform X1 [K04357]
LPAR4 (123253515): lysophosphatidic acid receptor 4 [K04275]
FGF16 (123253639): fibroblast growth factor 16 [K04358]
123253770: vascular endothelial growth factor receptor kdr-like [K05096; EC 2.7.10.1]
IKBKG (123253779): NF-kappa-B essential modulator [K07210]
LAMA3 (123253844): laminin subunit alpha-3 [K06240]
123253939: 14-3-3 protein epsilon-like [K06630]
MTCP1 (123254170): protein p13 MTCP-1 [K16837]
123254622: guanine nucleotide-binding protein G(I)/G(S)/G(T) subunit beta-3 [K07825]
IL2RG (123254760): cytokine receptor common subunit gamma [K05070]
GNG12 (123254868): guanine nucleotide-binding protein G(I)/G(S)/G(O) subunit gamma-12 [K04347]
123254950: ephrin-A2-like [K05462]
123255090: fibroblast growth factor 4-like [K04358]
IL6 (123255152): interleukin-6 [K05405]
ANGPT1 (123255219): angiopoietin-1 [K05465]
123255401: receptor tyrosine-protein kinase erbB-3-like [K05084; EC 2.7.10.1]
OSM (123255575): oncostatin-M [K05418]
VEGFB (123255628): vascular endothelial growth factor B [K16858]
FGF21 (123256030): fibroblast growth factor 21 isoform X1 [K22429]
INS (123256044): insulin [K04526]
123256075: collagen type I alpha [K06236]
123256513: phosphoinositide-3-kinase regulatory subunit alpha/beta/delta [K02649]
123256515: phosphoinositide-3-kinase regulatory subunit alpha/beta/delta [K02649]
PSPN (123256602): persephin [K25416]
NRTN (123256657): neurturin [K25414]
COMP (123256791): cartilage oligomeric matrix protein [K04659]
INSR (123256825): insulin receptor [K04527; EC 2.7.10.1]

Compounds on the reference map, across all species:
AMP; Nitric oxide; 1-Phosphatidyl-D-myo-inositol 4,5-bisphosphate; Phosphatidylinositol-3,4,5-trisphosphate

Related pathways:
Glycolysis / Gluconeogenesis; MAPK signaling pathway; ErbB signaling pathway; Chemokine signaling pathway; NF-kappa B signaling pathway; FoxO signaling pathway; Cell cycle; p53 signaling pathway; mTOR signaling pathway; Apoptosis; VEGF signaling pathway; Focal adhesion; Toll-like receptor signaling pathway; JAK-STAT signaling pathway; B cell receptor signaling pathway; Insulin signaling pathway
